Organism: Qipengyuania pelagi. Proteins placed by automatic annotation (unreviewed entries).

Sub-pathway: heme O from protoheme
Step 1 of 1: heme o synthase (EC 2.5.1.141). Genes: ctaB (GRI47_07425, A0A844Y7M9)
  heme b + (2E,6E)-farnesyl diphosphate + H2O = Fe(II)-heme o + diphosphate [RHEA:28070]

Pathway: heme O biosynthesis (porphyrin-containing compound metabolism) in Qipengyuania pelagi.
